Valine, leucine, and isoleucine metabolism in Alicyclobacillus kakegawensis NBRC 103104
Subsystem of EMBL GEMs Alicyclobacillus kakegawensis NBRC 103104, a genome-scale metabolic model of Alicyclobacillus kakegawensis NBRC 103104. It holds 19 reactions and 20 genes.
The model file names no subsystems; reactions are grouped by the subsystem or pathway that their identifiers have in BiGG, VMH, KEGG or MetaCyc, so a group may be only a fragment of its pathway.

1. 3-hydroxyisobutyryl-CoA hydrolase (3HBCOAHL), EC 3.1.2.4
   H2O + (S)-3-Hydroxyisobutyryl-CoA => Coenzyme A + H+ + 3-Hydroxy-2-methylpropanoate  (cytosol)

2. Acetolactate synthase (ACLS), EC 2.2.1.6
   H+ + 2 Pyruvate => (S)-2-Acetolactate + CO2  (cytosol)
   Genes: WP_067934628.1 and WP_083521155.1

3. Ketol-acid reductoisomerase (2,3-dihydroxy-3-methylbutanoate) (KARA1), EC 1.1.1.86
   (R)-2,3-Dihydroxy-3-methylbutanoate + Nicotinamide adenine dinucleotide phosphate <=> (S)-2-Acetolactate + H+ + Nicotinamide adenine dinucleotide phosphate - reduced  (cytosol)
   Genes: WP_067934626.1 or WP_083521172.1

4. Acyl CoA dehydrogenase  isobutyryl CoA (ACOADH2), EC 1.3.99.2
   O2 + 2 Isobutyryl-CoA => 2 H2O + 2 2-Methylprop-2-enoyl-CoA  (cytosol)
   Genes: WP_067931826.1 or WP_067931989.1 or WP_067937005.1

5. Dihydroxy-acid dehydratase (2,3-dihydroxy-3-methylbutanoate) (DHAD1), EC 4.2.1.9
   (R)-2,3-Dihydroxy-3-methylbutanoate => 3-Methyl-2-oxobutanoate + H2O  (cytosol)
   Genes: WP_067934630.1 or WP_067936648.1 or WP_083521003.1

6. 2-isopropylmalate synthase (IPPS), EC 2.3.3.13
   3-Methyl-2-oxobutanoate + Acetyl-CoA + H2O => 3-Carboxy-3-hydroxy-4-methylpentanoate + Coenzyme A + H+  (cytosol)
   Genes: WP_067933965.1 or WP_067934623.1

7. 2-isopropylmalate hydratase (IPPMIb), EC 4.2.1.33
   2-Isopropylmaleate + H2O <=> 3-Carboxy-3-hydroxy-4-methylpentanoate  (cytosol)
   Genes: (WP_067934618.1 and WP_083521146.1) or (WP_067936624.1 and WP_067936628.1)

8. Valine dehydrogenase (VALDHr), EC 1.4.1.23, 1.4.1.9
   H2O + Nicotinamide adenine dinucleotide + L-Valine <=> 3-Methyl-2-oxobutanoate + H+ + Nicotinamide adenine dinucleotide - reduced + Ammonium  (cytosol)
   Genes: WP_067933726.1

9. Valine transaminase (VALTA), EC 2.6.1.6
   2-Oxoglutarate + L-Valine <=> 3-Methyl-2-oxobutanoate + L-Glutamate  (cytosol)
   Genes: WP_067934633.1

10. Isoleucine transaminase (ILETA), EC 2.6.1.42
   2-Oxoglutarate + L-Isoleucine <=> (S)-3-Methyl-2-oxopentanoate + L-Glutamate  (cytosol)
   Genes: WP_067934633.1

11. Leucine transaminase (LEUTA), EC 2.6.1.67
   2-Oxoglutarate + L-Leucine <=> 4-Methyl-2-oxopentanoate + L-Glutamate  (cytosol)
   Genes: WP_067934633.1

12. L leucine dehydrogenase (LLEUDr), EC 1.4.1.9
   H2O + L-Leucine + Nicotinamide adenine dinucleotide <=> 4-Methyl-2-oxopentanoate + H+ + Nicotinamide adenine dinucleotide - reduced + Ammonium  (cytosol)
   Genes: WP_067933726.1

13. 3-isopropylmalate dehydrogenase (IPMD), EC 1.1.1.85
   3-Carboxy-2-hydroxy-4-methylpentanoate + Nicotinamide adenine dinucleotide => 3-Carboxy-4-methyl-2-oxopentanoate + H+ + Nicotinamide adenine dinucleotide - reduced  (cytosol)
   Genes: WP_067934621.1

14. 2-Oxo-4-methyl-3-carboxypentanoate decarboxylation (OMCDC), EC 1.1.1.85
   3-Carboxy-4-methyl-2-oxopentanoate + H+ => 4-Methyl-2-oxopentanoate + CO2  (cytosol)
   Genes: none (spontaneous)

15. 3-isopropylmalate dehydratase (IPPMIa), EC 4.2.1.33
   3-Carboxy-2-hydroxy-4-methylpentanoate <=> 2-Isopropylmaleate + H2O  (cytosol)
   Genes: (WP_067934618.1 and WP_083521146.1) or (WP_067936624.1 and WP_067936628.1)

16. L-threonine deaminase (THRD_L), EC 4.3.1.19
   L-Threonine => 2-Oxobutanoate + Ammonium  (cytosol)
   Genes: WP_067933172.1

17. 2-aceto-2-hydroxybutanoate synthase (ACHBS), EC 2.2.1.6
   2-Oxobutanoate + H+ + Pyruvate => (S)-2-Aceto-2-hydroxybutanoate + CO2  (cytosol)
   Genes: WP_067934628.1 and WP_083521155.1

18. Ketol-acid reductoisomerase (2-Acetolactate) (KARA2), EC 1.1.1.86
   (S)-2-Aceto-2-hydroxybutanoate + H+ + Nicotinamide adenine dinucleotide phosphate - reduced <=> (R)-2,3-Dihydroxy-3-methylpentanoate + Nicotinamide adenine dinucleotide phosphate  (cytosol)
   Genes: WP_067934626.1 or WP_083521172.1

19. Dihydroxy-acid dehydratase (2,3-dihydroxy-3-methylpentanoate) (DHAD2), EC 4.2.1.9
   (R)-2,3-Dihydroxy-3-methylpentanoate => (S)-3-Methyl-2-oxopentanoate + H2O  (cytosol)
   Genes: WP_067934630.1 or WP_067936648.1 or WP_083521003.1

Genes: WP_067934628.1, WP_083521155.1, WP_067931826.1, WP_067931989.1, WP_067937005.1, WP_067934630.1, WP_067936648.1, WP_083521003.1, WP_067934633.1, WP_067934621.1, WP_067934618.1, WP_083521146.1, WP_067936624.1, WP_067936628.1, WP_067933965.1, WP_067934623.1, WP_067934626.1, WP_083521172.1, WP_067933726.1, WP_067933172.1